Pathway: Taurine and hypotaurine metabolism - Lactobacillus acetotolerans
KEGG pathway lae00430
Organism: Lactobacillus acetotolerans (Prokaryotes > Bacteria > Bacilli > Lactobacillus)
Genes are placed on KEGG's reference pathway by orthology. The organism may not use every step.
Class: Metabolism > Metabolism of other amino acids

## Phosphate acetyltransferase-acetate kinase pathway, acetyl-CoA => acetate (module M00579, complete in this genome)
1. Acetyl-CoA <=> Acetyl phosphate. Acetyl-CoA + Orthophosphate <=> CoA + Acetyl phosphate (R00230, EC 2.3.1.8). Catalysed by phosphate acetyltransferase: LBAT_1130.
2. Acetyl phosphate <=> Acetate. ATP + Acetate <=> ADP + Acetyl phosphate (R00315, EC 2.7.2.1). Catalysed by acetate kinase: LBAT_1091.

## Modules complete in this genome
- Phosphate acetyltransferase-acetate kinase pathway, acetyl-CoA => acetate (M00579)
